One subsystem of EMBL GEMs Actinokineospora terrae DSM 44260, a genome-scale metabolic model of Actinokineospora terrae DSM 44260: 11 reactions and 21 genes.
The model file names no subsystems; reactions are grouped by the subsystem or pathway that their identifiers have in BiGG, VMH, KEGG or MetaCyc, so a group may be only a fragment of its pathway.

1. Alanyl aminopeptidase (cys-gly), EC 3.4.13.18
   Cys-Gly + H2O -> L-Cysteine + Glycine  (cytosol)
   Genes: WP_092775193.1 or WP_092776847.1 or WP_092777394.1

2. Cysteine Desulfhydrase, EC 4.4.1.8
   L-Cysteine + H2O -> Hydrogen sulfide + Ammonium + Pyruvate  (cytosol)
   Genes: WP_092774333.1 or WP_092775954.1 or WP_092776917.1

3. Cysteine synthase, EC 2.5.1.65
   O-Acetyl-L-serine + Hydrogen sulfide -> Acetate + L-Cysteine + H+  (cytosol)
   Genes: WP_092777452.1 or WP_092781110.1 or WP_092783654.1

4. Sulfate adenyltransferase, EC 2.7.7.4
   ATP + GTP + H2O + Sulfate -> Adenosine 5'-phosphosulfate + GDP + Phosphate + Diphosphate  (cytosol)
   Genes: WP_092777659.1 or (WP_092777035.1 and WP_092777369.1)

5. Adenylyl-sulfate kinase, EC 2.7.1.25
   Adenosine 5'-phosphosulfate + ATP -> ADP + H+ + 3'-Phosphoadenylyl sulfate  (cytosol)
   Genes: WP_092787039.1 or (WP_092777035.1 and WP_092777369.1)

6. Phosphoadenylyl-sulfate reductase (thioredoxin), EC 1.8.4.8
   3'-Phosphoadenylyl sulfate + Reduced thioredoxin -> 2 H+ + Adenosine 3',5'-bisphosphate + Sulfite + Oxidized thioredoxin  (cytosol)
   Genes: WP_092777033.1 or WP_092779717.1 or WP_092786703.1

7. 3',5'-bisphosphate nucleotidase, EC 3.1.3.7
   H2O + Adenosine 3',5'-bisphosphate -> AMP + Phosphate  (cytosol)
   Genes: WP_092786422.1

8. Sulfite reductase  NADPH2, EC 1.8.1.2
   5 H+ + 3 NADPH + Sulfite -> 3 H2O + Hydrogen sulfide + 3 NADP+  (cytosol)

9. Phosphoadenylyl-sulfate reductase (glutaredoxin), EC 1.8.4.8
   Glutaredoxin (reduced) + 3'-Phosphoadenylyl sulfate -> Glutaredoxin (oxidized) + 2 H+ + Adenosine 3',5'-bisphosphate + Sulfite  (cytosol)
   Genes: WP_092778872.1

10. Serine O-acetyltransferase, EC 2.3.1.30
   Acetyl-CoA + L-Serine <-> O-Acetyl-L-serine + CoA  (cytosol)
   Genes: WP_092781064.1 or WP_092781427.1

11. O-acetyl-L-serine sulfhydrylase, EC 2.5.1.47
   O-Acetyl-L-serine + Thiosulfate -> Acetate + S-Sulfo-L-cysteine  (cytosol)
   Genes: WP_092784504.1

Genes: WP_092787039.1, WP_092777035.1, WP_092777369.1, WP_092775193.1, WP_092776847.1, WP_092777394.1, WP_092786422.1, WP_092774333.1, WP_092775954.1, WP_092776917.1, WP_092777452.1, WP_092781110.1, WP_092783654.1, WP_092777033.1, WP_092779717.1, WP_092786703.1, WP_092778872.1, WP_092777659.1, WP_092781064.1, WP_092781427.1, WP_092784504.1

Subsystem: Cysteine Metabolism